Organism: Desulfohalobium retbaense DSM 5692, genome GCF_000024325.1 (Thermodesulfobacteriota); 3 of 7 orthologous groups of one pathway present.

- PncA, Ureidoacrylate amidohydrolase (COG1335; EC 3.5.1.110): DRET_RS01310 (WP_015750724.1, 189 aa)
  (1) (Z)-3-ureidoacrylate + H2O + H(+) = (Z)-3-aminoacrylate + NH4(+) + CO2. (2) (Z)-2-methylureidoacrylate + H2O + H(+) = (Z)-2-methylaminoacrylate + NH4(+) + CO2
- NfnB, Malonic semialdehyde reductase (COG0778; EC 1.1.1.298): DRET_RS03930 (WP_015751230.1, 244 aa), DRET_RS06030 (WP_015751639.1, 174 aa), DRET_RS08115 (WP_015752058.1, 263 aa), DRET_RS10950 (WP_148214097.1, 172 aa), DRET_RS11845 (WP_015752782.1, 273 aa)
  3-hydroxypropanoate + NADP(+) = 3-oxopropanoate + NADPH + H(+)
- UraA, Xanthine/uracil permease (COG2233): DRET_RS04995 (WP_015751438.1, 411 aa)
Not found in this genome: SsuD (COG2141), RidA (COG0251), YdfG (COG4221), RutF (COG1853)

Pathway or system: Pyrimidine degradation.
